Vesicle trafficking > endocytic trafficking > ubiquitylated cargo adaptation > cargo deubiquitination > deubiquitinase recruiting protein (BRO1)
Physcomitrium patens, MapMan bin assignment (PLAZA 5.0)

Identifier: 22.4.3.2.2
Parent bin: Vesicle trafficking > endocytic trafficking > ubiquitylated cargo adaptation > cargo deubiquitination

Genes assigned to this bin (2):
- LOC112276362 (vacuolar-sorting protein BRO1)
- Pp3c8_14930
